MapMan bin: Protein biosynthesis > ribosome biogenesis > small ribosomal subunit (SSU) > SSU proteome > component RPS27a
Species: Setaria viridis
Database: MapMan bin assignment (PLAZA 5.0)
Identifier: 17.1.3.1.29
Parent bin: Protein biosynthesis > ribosome biogenesis > small ribosomal subunit (SSU) > SSU proteome

Genes assigned to this bin (3):
- LOC117864076 (ubiquitin-ribosomal protein eS31y fusion protein)
- LOC117835329 (ubiquitin-ribosomal protein eS31z fusion protein)
- LOC117857384 (ubiquitin-ribosomal protein eS31z fusion protein)
